Organism: Olea europaea
Source: MapMan bin assignment (PLAZA 5.0)

Genes assigned to this bin (10):
Oeu003376.1, Oeu007146.1, Oeu009528.1, Oeu011717.2, Oeu024099.1, Oeu041876.1, Oeu044626.1, Oeu046078.1, Oeu050229.1, Oeu063599.1

MapMan bin: Phytohormone action > signalling peptides > NCRP (non-cysteine-rich-peptide) category > CLE-peptide activity > CLE-precursor polypeptide
Identifier: 11.10.1.10.1
Parent bin: Phytohormone action > signalling peptides > NCRP (non-cysteine-rich-peptide) category > CLE-peptide activity
